One subsystem of EMBL GEMs Bathymodiolus azoricus thioautotrophic gill symbiont BazSymA, a genome-scale metabolic model of Bathymodiolus azoricus thioautotrophic gill symbiont BazSymA: 12 reactions and 5 genes.
The model file names no subsystems; reactions are grouped by the subsystem or pathway that their identifiers have in BiGG, VMH, KEGG or MetaCyc, so a group may be only a fragment of its pathway.

1. Murein D,D-carboxypeptidase (murein5p3p) (periplasm), EC 3.4.16.4
   H2O + Two linked disacharide pentapeptide and tripeptide murein units (uncrosslinked, middle of chain) => D-Alanine + Two linked disacharide tetrapeptide and tripeptide murein units (uncrosslinked, middle of chain)  (periplasm)
   Genes: WP_090715968.1

2. Murein L,D-carboxypeptidase (murein4p3p) (periplasm), EC 3.4.17.13
   H2O + Two linked disacharide tetrapeptide and tripeptide murein units (uncrosslinked, middle of chain) => D-Alanine + Two linked disacharide tripeptide murein units (uncrosslinked, middle of chain)  (periplasm)

3. Murein polymerizing transglycosylase
   2 Undecaprenyl-diphospho-N-acetylmuramoyl-(N-acetylglucosamine)-L-ala-D-glu-meso-2,6-diaminopimeloyl-D-ala-D-ala [cytosol] => 2 H+ [cytosol] + 2 Undecaprenyl diphosphate [cytosol] + Two linked disacharide pentapeptide murein units (uncrosslinked, middle of chain) [periplasm]
   Genes: WP_090714723.1 or WP_090718264.1 or (WP_090714723.1 and WP_090716612.1)

4. Murein crosslinking transpeptidase 1A:(A2pm->D-ala) (periplasm)
   Two linked disacharide pentapeptide murein units (uncrosslinked, middle of chain) => D-Alanine + Two disacharide linked murein units, pentapeptide crosslinked tetrapeptide (A2pm->D-ala) (middle of chain)  (periplasm)
   Genes: WP_090714312.1 or WP_090714723.1 or WP_090718264.1

5. Murein D,D-carboxypeptidase (murein5px4p) (periplasm), EC 3.4.16.4
   H2O + Two disacharide linked murein units, pentapeptide crosslinked tetrapeptide (A2pm->D-ala) (middle of chain) => D-Alanine + Two disacharide linked murein units, tetrapeptide corsslinked tetrapeptide (A2pm->D-ala) (middle of chain)  (periplasm)
   Genes: WP_090715968.1

6. Murein crosslinking transpeptidase 1B:(A2pm->A2pm) (periplasm)
   Two linked disacharide pentapeptide murein units (uncrosslinked, middle of chain) => D-Alanyl-D-alanine + Two disacharide linked murein units, pentapeptide corsslinked tripeptide (A2pm->A2pm) (middle of chain)  (periplasm)
   Genes: WP_090714723.1

7. Murein D,D-carboxypeptidase (murein5p5p) (periplasm), EC 3.4.16.4
   H2O + Two linked disacharide pentapeptide murein units (uncrosslinked, middle of chain) => D-Alanine + Two linked disacharide pentapeptide and tetrapeptide murein units (uncrosslinked, middle of chain)  (periplasm)
   Genes: WP_090715968.1

8. Murein D,D-carboxypeptidase (murein5p4p) (periplasm), EC 3.4.16.4
   H2O + Two linked disacharide pentapeptide and tetrapeptide murein units (uncrosslinked, middle of chain) => D-Alanine + Two linked disacharide tetrapeptide murein units (uncrosslinked, middle of chain)  (periplasm)
   Genes: WP_090715968.1

9. Murein L,D-carboxypeptidase (murein4p4p) (periplasm), EC 3.4.17.13
   H2O + Two linked disacharide tetrapeptide murein units (uncrosslinked, middle of chain) => D-Alanine + Two linked disacharide tetrapeptide and tripeptide murein units (uncrosslinked, middle of chain)  (periplasm)

10. Murein polymerizing transglycosylase 2 (three linked units)
   Undecaprenyl-diphospho-N-acetylmuramoyl-(N-acetylglucosamine)-L-ala-D-glu-meso-2,6-diaminopimeloyl-D-ala-D-ala [cytosol] + Two linked disacharide pentapeptide murein units (uncrosslinked, middle of chain) [periplasm] => H+ [cytosol] + Undecaprenyl diphosphate [cytosol] + Three linked disacharide pentapeptide murein units (uncrosslinked, middle of chain) [periplasm]
   Genes: WP_090714723.1 or (WP_090714723.1 and WP_090716612.1)

11. Murein crosslinking transpeptidase 1A:(A2pm->D-ala) (periplasm)
   Three linked disacharide pentapeptide murein units (uncrosslinked, middle of chain) => 2 D-Alanine + Three disacharide linked murein units (pentapeptide crosslinked tetrapeptide (A2pm->D-ala) tetrapeptide corsslinked tetrapeptide (A2pm->D-ala)) (middle of chain)  (periplasm)
   Genes: WP_090714312.1 or WP_090714723.1 or WP_090718264.1

12. Murein D,D-carboxypeptidase (murein5px4px4p) (periplasm), EC 3.4.16.4
   H2O + Three disacharide linked murein units (pentapeptide crosslinked tetrapeptide (A2pm->D-ala) tetrapeptide corsslinked tetrapeptide (A2pm->D-ala)) (middle of chain) => D-Alanine + Three disacharide linked murein units (tetrapeptide crosslinked tetrapeptide (A2pm->D-ala) & tetrapeptide corsslinked tetrapeptide (A2pm->D-ala)) (middle of chain)  (periplasm)
   Genes: WP_090715968.1

Genes: WP_090714312.1, WP_090714723.1, WP_090718264.1, WP_090715968.1, WP_090716612.1

Subsystem: Murein Biosynthesis